Osmoregulated periplasmic glucan (OPG) biosynthesis in Acidovorax kalamii

Class: Glycan metabolism. Proteins placed by automatic annotation (unreviewed entries).

Other members. Genes: CBY09_20750 (A0A235EHK5)
